Wnt signaling, NetPath
Organism: Gallus gallus. WikiPathways WP363.
This pathway was inferred from Homo sapiens pathway WP363.gpml (WP363_r138524) with a 87.0% conversion rate.
Classified as: Wnt signaling, canonical pathway; Wnt signaling pathway

WNT signal, through the canonical pathway, controls cell fate determination and through the non-canonical pathway controls cell movement and tissue polarity. The name "wnt" is a fusion of two terms, wg derived from the Drosophila gene wingless (wg) and int derived from the proto-oncogene integration-1, which is the mammalian homolog of wg. ß-catenin is the key regulated effector of Wnt, involved in canonical signaling . Free ß-catenin is bound by a multiprotein "destruction complex". The ß-catenin destruction complex is comprised of ß-catenin, scaffold proteins (APC, AXIN) and serine/threonine kinases that phosphorylate ß-catenin casein kinase 1 (CSNK1A1, CSNK1D, CSNK1E, CSNK1G1) and GSK3B. The sequential phosphorylation of ß-catenin by casein kinase 1 and GSK3 is recognised by an SCF-class E3-ubiquitin ligase, which targets it for polyubiquitination and proteosomal destruction. Canonical WNT signals are transduced through a two-part receptor, a seven-transmembrane Frizzled (FZD) and low density lipoprotein receptor-related protein 5/6 (LRP5/LRP6) to a ß-catenin (CTNNB1) signaling cascade. On recruitment of deshevelled (DVL1) to FZD and AXIN to LRP6, ß-catenin destruction complex disassembles leading to its stabilization and nuclear accumulation. Nuclear ß-catenin binds to T-cell factor/lymphoid enhancer factor (TCF/LEF) family of transcription factors and Legless family docking protein, BCL9. These activate the transcription of Wnt target genes CCND1, MYC. Non-canonical WNT signaling diverges downstream after being transduced through FZD family receptors and co-receptors, ROR2 and RYK. This pathway does not involve ß-catenin-mediated gene expression. Small G proteins such as RAC1, RHOA and downstream effectors of RAC including JNK are DVL-dependant effector molecules of the non-canonical pathway. These have been implicated in cytoskeletal rearrangement, dendrite growth and control of cell polarity and orientation. Nemo-like kinase (NLK) and nuclear factor of activated T cells (NFAT) are Ca2+-dependant effectors of the non-canonical pathway. NLK inhibits canonical pathway by phosphorylation of TCF/LEF family transcription factors. NFAT transcription factor is implicated in convergent extension during early embryogenesis and carcinogenic metastasis.
  
Please access this pathway at NetSlim database.

If you use this pathway, please cite the following paper:
Kandasamy, K., Mohan, S. S., Raju, R., Keerthikumar, S., Kumar, G. S. S., Venugopal, A. K., Telikicherla, D., Navarro, J. D., Mathivanan, S., Pecquet, C., Gollapudi, S. K., Tattikota, S. G., Mohan, S., Padhukasahasram, H., Subbannayya, Y., Goel, R., Jacob, H. K. C., Zhong, J., Sekhar, R., Nanjappa, V., Balakrishnan, L., Subbaiah, R., Ramachandra, Y. L., Rahiman, B. A., Prasad, T. S. K., Lin, J., Houtman, J. C. D., Desiderio, S., Renauld, J., Constantinescu, S. N., Ohara, O., Hirano, T., Kubo, M., Singh, S., Khatri, P., Draghici, S., Bader, G. D., Sander, C., Leonard, W. J. and Pandey, A. (2010). NetPath: A public resource of curated signal transduction pathways.  Genome Biology . 11:R3.

This pathway is part the CPTAC Assay Portal.

Steps of the pathway (the order is not curated; it follows the arrows of the diagram):
1. LRP6 -> DVL1 {P} (dashed line; The dynamic polymerization of Dvl correlates with its ability to activate Wnt/β-catenin signaling. Dvl is recruited by Fz via its PDZ domain and oligomerizes via its DIX domain at the plasma membrane)
2. DVL1 {P} -> GCKR
3. DVL1 {P} -> FRAT1 (FRAT1 interacts with DVL1 and stabilizes beta-catenin in COS-7 cells.)
4. GCKR -> AKT1
5. GCKR -> GSK3B (with AKT1)
6. GSK3B -> LRP6 (Wnt stimulates the phosphorylation of LRP6 by GSK3A/B at Ser 1490, Ser 1590, Ser 1607, Thr 1530 and Thr 1572)
7. GSK3B -> TSC1
8. TSC1 -> TSC2 (On WNT stimulation, phosphorylation of TSC1 by GSK3 affects TSC1-TSC2 interaction in HEK 293T cells and in vitro.)
9. TSC2 -| MTOR (Wnt inhibits GSK3-mediated phosphorylation of TSC2, a tumor suppressor which negatively regulates mTOR,thereby activating mTOR-mediated translational regulation in tumorigenesis.)
10. FRAT1 -> AXIN1
11. AXIN1 -> LRP6 (On WNT1 stimulation LRP6 interacts with AXIN1 in Human HEK293 cells.)
12. AXIN1 -> DVL2
13. DVL2 -> ARRB2
14. DVL2 -> TSC1 (On WNT stimulation, DVL2 interacts with TSC1 in HEK293T cells.)
15. ROR2 -> PI4K2A (dashed line)
16. (DVL1 {P}, DVL1) -| (AXIN1, APC, GSK3A {P}, GSK3B)
17. (AXIN1, APC, GSK3A {P}, GSK3B) -> CTNNB1 (Interaction between GSK3B and CTNNB1_APC.; GSK-3 beta forms a complex with AXIN and beta-catenin and can block signaling induced by WNT)
18. CTNNB1 -> CTNNB1 (dashed line; On stimulation with WNT3A, CTNNB1 translocates from cytosol to nucleus in Mouse C3H10T1/2, Human HEK293,Human mesenchymal stem cells, Human preosteoblasts and Human primary myeloma cells, rat oval cell line WB-F344, rat heart cell line H9C2,Human osteoblasts and Mouse NIH3T3 cells.)
19. DVL1 -> PI4K2A
20. DVL1 -> RAC1 (On WNT1 stimulation, DVL1 interacts with RAC in HEK293T cells)
21. (CSNK1E, CSNK1A1, CSNK1D, CSNK1G1) -> LRP6
22. (CSNK1E, CSNK1A1, CSNK1D, CSNK1G1) -> (AXIN1, APC, GSK3A {P}, GSK3B)
23. PIP5K1B -> PIP2 (dashed line; Dvl can stimulate the formation of PIP2 by sequential actions of PI4K2A and PIP5K1B. Both PDZ and DEP domains could interact with PI4K2A, whereas the DIX domain binds to and activates PIP5K1B. The three proteins form a ternary complex upon WNT3A stimulation. The resultant PIP2 is required for WNT3A-induced clustering and phosphorylation of LRP6 in HEK 293T cells.)
24. PIP2 -> Ca (dashed line)
25. MAPK3 -> DVL3 (Wnt1 induces the phosphorylation of DVL3 by PAR-1 beta in CHO cells)
26. DVL3 -> (AXIN1, APC, GSK3A {P}, GSK3B) (On WNT3A stimulation, DVL3 interacts with AXIN1 in NIH-3T3 cells.)
27. RHOA -> MAPK8 {P} (dashed line)
28. release -> MAP3K7 (dashed line)
29. MAP3K7 -> MAP3K7
30. MAP3K7 -> MAP3K7 {P} (dashed line; On WNT1 stimulation, MAP3K7 translocates from cytoplasm to nucleus in CV-1 cells.)
31. MAP3K7 {P} -> NLK
32. NLK -> NLK
33. NLK -| CTNNB1
34. PRKCA -> DVL2 (On WNT stimualtion, PKC alpha phosphorylates DVL-2 in HEK293 cells.; On WNT stimualtion, PKC beta phosphorylates DVL-2 in HEK293 cells.; On WNT stimualtion, PKC gamma phosphorylates DVL-2 in HEK293 cells.)
35. LEF1 drives transcription or translation of TEK RNA (this step -> CCND1 RNA (transcription/translation); this step -> MYC RNA (transcription/translation); this step -> AXIN2 RNA (transcription/translation))

Also drawn, without a connecting line: LRP5; PPARG

Gene products (47): DVL3, AKT1, LRP6, MAPK3, GJA1, CSNK1E, AXIN1, TCF3, CSNK1A1, DVL1, RHOA, CSNK1D, CSNK1G1, LEF1, CTBP1, MYC, CTNNB1, CCND1, TEK, AXIN2, PI4K2A, APC, BCL9, CDK6, PRKCA, RYK, GSK3A, TSC1, MAP3K7, LRP5, RAC1, PIP5K1B, PPARG, PRKCB, DVL2, TCF7L2, NFATC2, MTOR, ROR1, SOX1, TCF4, GSK3B, ROR2, MAPK9, MAPK8, TSC2, NLK

Diagram labels: Legend; Protein; mRNA; Enzyme complex; Protein-protein interaction; Leads to through unknown mechanism; Positive regulation of gene expression; Negative regulation of gene expression; Auto catalysis; Acetylation; Deacetylation; Phosphorylation; Dephosphorylation; Sumoylation; Desumoylation; Ubiquitination; Deubiquitination; Methylation; Destruction complex; Demethylation; Palmitoylation; Proteolytic cleavage; Inhibition; Transport; Induced catalysis; Translocation; Plasma membrane; Cytoplasm; Extracellular; Endosome; Endoplasmic reticulum; Golgi apparatus; Mitochondrion; Nucleus
References:
- Kandasamy K et al. . PMID 20067622